Organism: Streptomyces lydicamycinicus. Proteins placed by automatic annotation (unreviewed entries).

Sub-pathway: D-glyceraldehyde 3-phosphate and beta-D-fructose 6-phosphate from D-ribose 5-phosphate and D-xylulose 5-phosphate (non-oxidative stage)
Step 2 of 3: transaldolase (EC 2.2.1.2). Genes: tal (TPA0598_11_01210, A0A0P4RHE3)
  D-sedoheptulose 7-phosphate + D-glyceraldehyde 3-phosphate = D-erythrose 4-phosphate + beta-D-fructose 6-phosphate [RHEA:17053]

Sub-pathway: D-ribulose 5-phosphate from D-glucose 6-phosphate (oxidative stage)
Step 1 of 3: glucose-6-phosphate dehydrogenase (NADP(+)) (EC 1.1.1.49); glucose-6-phosphate dehydrogenase [NAD(P)(+)] (EC 1.1.1.363). Genes: zwf (TPA0598_11_01220, A0A0P4RH60)
  D-glucose 6-phosphate + NADP(+) = 6-phospho-D-glucono-1,5-lactone + NADPH + H(+) [RHEA:15841]
Step 2 of 3: 6-phosphogluconolactonase (EC 3.1.1.31). Genes: pgl (TPA0598_11_01240, A0A0N7YMU2)
  6-phospho-D-glucono-1,5-lactone + H2O = 6-phospho-D-gluconate + H(+) [RHEA:12556]

Pathway: pentose phosphate pathway (carbohydrate degradation) in Streptomyces lydicamycinicus.
